avenacin biosynthesis, initial reactions

Organism: Zea mays Il14H
Source: MaizeGDB_E2P2_Il14H E2P2 pathway table (computationally predicted pathway/genome database)

Steps:
1. (3S)-2,3-epoxy-2,3-dihydrosqualene => β-amyrin (EC 5.4.99.39; RXN-7570)
   enzyme: beta-amyrin synthase, encoded by Zm00028ab030440, Zm00028ab030490, Zm00028ab186500, Zm00028ab206220, Zm00028ab206230
2. (3S)-2,3-epoxy-2,3-dihydrosqualene => cycloartenol (EC 5.4.99.8; CYCLOARTENOL-SYNTHASE-RXN)
   enzyme: cycloartenol synthase, encoded by Zm00028ab091610, Zm00028ab214180, Zm00028ab238270, Zm00028ab345230, Zm00028ab425210

Genes (10): Zm00028ab030440, Zm00028ab030490, Zm00028ab186500, Zm00028ab206220, Zm00028ab206230, Zm00028ab091610, Zm00028ab214180, Zm00028ab238270, Zm00028ab345230, Zm00028ab425210

Identifier: PWY-6115
Pathway class: Triterpenoid Biosynthesis
Linked pathways: cycloartenol -> phytosterol biosynthesis (plants); (3S)-2,3-epoxy-2,3-dihydrosqualene -> epoxysqualene biosynthesis
Evidence in the reference record: computational

Summary (from the reference record of this pathway):
avenacin is a antifungal saponins in which the aglycones are β-amyrin-derived pentacyclic triterpenoids esterified with either N-methylanthranilic acid or benzoic acid, and the sugar unit is a branched trisaccharide. They are found exclusively in Avena oat roots and have been implicated in the resistance of Avena seedlings to the fungal soil pathogen Gaeumannomyces graminis var. tritici, the causal agent of `take-all' disease of wheat and barley. The pentacyclic triterpenoid part of the avenacins, in common with the tetracyclic triterpenoid ring system of the phytosterols and their conjugates, is formed from mevalonic acid by way of isopentenyl diphosphate, farnesyl diphosphate and 2,3-oxidosqualene. The avenacin and phytosterol pathways then diverge with the cyclization of (3S)-2,3-epoxy-2,3-dihydrosqualene to form the β-amyrin needed for avenacin biosynthesis and the cycloartenol needed for phytosterol biosynthesis. The formation of avenacin from β-amyrin requires: (i) extensive oxyfunctionalization of the pentacyclic triterpenoid nucleus of b- amyrin, (ii) esterification of the partly or fully functionalized β-amyrin nucleus with either N-methylanthranilic acid, avenacin A-1 and B-1 or benzoic acid avenacin A-2 and B-2 [PMID 10872206].
